Organism: Paenibacillus spiritus. Proteins placed by automatic annotation (unreviewed entries).

Other members. Genes: F4V43_16620 (A0A5J5FXK4)

Pathway: nitrate reduction (assimilation) (nitrogen metabolism) in Paenibacillus spiritus.
